# Arginine biosynthesis - Carboxydocella thermautotrophica
KEGG pathway cthm00220
Organism: Carboxydocella thermautotrophica (Prokaryotes > Bacteria > Clostridia > Carboxydocella)
The steps and any description are KEGG's general ones. This genome's genes are matched to them by orthology.
Only part of this genome's gene assignments is listed here.
Class: Metabolism > Amino acid metabolism

## Ornithine biosynthesis, glutamate => ornithine (module M00028, complete in this genome)
1) L-Glutamate => N-Acetyl-L-glutamate. Acetyl-CoA + L-Glutamate <=> CoA + N-Acetyl-L-glutamate (R00259, EC 2.3.1.1). Catalysed by amino-acid N-acetyltransferase: CFE_2384; glutamate N-acetyltransferase / amino-acid N-acetyltransferase: CFE_2616.
2) N-Acetyl-L-glutamate => N-Acetyl-L-glutamate 5-phosphate. ATP + N-Acetyl-L-glutamate <=> ADP + N-Acetyl-L-glutamate 5-phosphate (R02649, EC 2.7.2.8). Catalysed by acetylglutamate kinase: CFE_2615.
3) N-Acetyl-L-glutamate 5-phosphate => N-Acetyl-L-glutamate 5-semialdehyde. N-Acetyl-L-glutamate 5-semialdehyde + Orthophosphate + NADP+ <=> N-Acetyl-L-glutamate 5-phosphate + NADPH + H+ (R03443, EC 1.2.1.38). Catalysed by N-acetyl-gamma-glutamyl-phosphate reductase: CFE_2617.
4) N-Acetyl-L-glutamate 5-semialdehyde => N-Acetylornithine. N-Acetylornithine + 2-Oxoglutarate <=> N-Acetyl-L-glutamate 5-semialdehyde + L-Glutamate (R02283, EC 2.6.1.11). Catalysed by acetylornithine/N-succinyldiaminopimelate aminotransferase: CFE_2614.
5) N-Acetylornithine <=> L-Ornithine. N-Acetylornithine + L-Glutamate <=> L-Ornithine + N-Acetyl-L-glutamate (R02282, EC 2.3.1.35). Catalysed by glutamate N-acetyltransferase / amino-acid N-acetyltransferase: CFE_2616.

## Arginine biosynthesis, ornithine => arginine (module M00844, complete in this genome)
1) Carbamoyl phosphate + L-Ornithine => L-Citrulline. Carbamoyl phosphate + L-Ornithine <=> Orthophosphate + L-Citrulline (R01398, EC 2.1.3.3). Catalysed by ornithine carbamoyltransferase: CFE_2606.
2) L-Citrulline + L-Aspartate => N-(L-Arginino)succinate. ATP + L-Citrulline + L-Aspartate <=> AMP + Diphosphate + N-(L-Arginino)succinate (R01954, EC 6.3.4.5). Catalysed by argininosuccinate synthase: CFE_2604.
3) N-(L-Arginino)succinate => L-Arginine + Fumarate. N-(L-Arginino)succinate <=> Fumarate + L-Arginine (R01086, EC 4.3.2.1). Catalysed by argininosuccinate lyase: CFE_2603.

## Ornithine-ammonia cycle (module M00978, partly present)
1) Ammonia => L-Glutamine. ATP + L-Glutamate + Ammonia <=> ADP + Orthophosphate + L-Glutamine (R00253, EC 6.3.1.2). Catalysed by glutamine synthetase: CFE_2273.
2) L-Glutamine => Carbamoyl phosphate. 2 ATP + L-Glutamine + HCO3- + H2O <=> 2 ADP + Orthophosphate + L-Glutamate + Carbamoyl phosphate (R00575, EC 6.3.5.5). Catalysed by carbamoyl-phosphate synthase large subunit: CFE_1088, CFE_2607; carbamoyl-phosphate synthase small subunit: CFE_1087, CFE_2608.
3) Carbamoyl phosphate => L-Citrulline. Reaction R01398 (CFE_2606), as in step 1 of module M00844.
4) L-Citrulline => N-(L-Arginino)succinate. Reaction R01954 (CFE_2604), as in step 2 of module M00844.
5) N-(L-Arginino)succinate => L-Arginine. Reaction R01086 (CFE_2603), as in step 3 of module M00844.
6) L-Arginine => CO2 + Ammonia. Reaction R13308.

## Further reactions
* L-Glutamine => Ammonia. L-Glutamine + H2O <=> L-Glutamate + Ammonia (R00256, EC 6.3.5.5). Catalysed by carbamoyl-phosphate synthase large subunit: CFE_1088, CFE_2607; carbamoyl-phosphate synthase small subunit: CFE_1087, CFE_2608.
* 2-Oxoglutarate => L-Glutamate. L-Aspartate + 2-Oxoglutarate <=> Oxaloacetate + L-Glutamate (R00355, EC 2.6.1.1). Catalysed by aspartate aminotransferase: CFE_2127.

## Modules complete in this genome
* Ornithine biosynthesis, glutamate => ornithine (M00028)
* Arginine biosynthesis, ornithine => arginine (M00844)
